Heme O biosynthesis in Pleomorphomonas carboxyditropha

Class: Porphyrin-containing compound metabolism. Proteins placed by automatic annotation (unreviewed entries).

Sub-pathway: heme O from protoheme
Step 1 of 1: heme o synthase (EC 2.5.1.141). Genes: ctaB (CJ014_16705, A0A2G9WTK4)
  heme b + (2E,6E)-farnesyl diphosphate + H2O = Fe(II)-heme o + diphosphate [RHEA:28070]
